Pathway: Bacterial chemotaxis - Methylotenera versatilis
KEGG pathway meh02030
Organism: Methylotenera versatilis (Prokaryotes > Bacteria > Betaproteobacteria > Methylotenera)
Genes are placed on KEGG's reference pathway by orthology. The organism may not use every step.
Class: Cellular Processes > Cell motility

Interactions and regulation (reference wiring, genes placed by orthology):
  Key: -> activation, -| inhibition, => induced expression, =| repressed expression, --- binding, -+- dissociation, ..> indirect effect, -/- lost interaction, ... state change.
  M301_1686 [cheA] -> M301_0900 [cheY]/M301_1687 [cheY]; M301_0899 [cheB]/M301_0857 [cheBR] (phosphorylation)
  M301_0899 [cheB]/M301_0857 [cheBR] -> M301_0856 [mcp] group (M301_0856 [mcp], M301_0872 [mcp], M301_1214 [mcp], M301_1679 [mcp], M301_1680 [mcp], M301_1682 [mcp]) (demethylation, inhibition)
  M301_0856 [mcp] group -> the complex of M301_1685 [cheW] + M301_1686 [cheA]
  M301_0900 [cheY]/M301_1687 [cheY] ..> the complex of M301_1010 [fliN] + M301_1009 [fliM] + M301_1003 [fliG]
  the complex of M301_1010 [fliN] + M301_1009 [fliM] + M301_1003 [fliG] ..> the complex of M301_1690 [motA]/M301_1699 [motA] + M301_1689 [motB]/M301_1700 [motB]
  M301_0898 [cheD] -> M301_0856 [mcp] group
  M301_0897 [cheR]/M301_0857 [cheBR] -> M301_0856 [mcp] group (methylation, inhibition)
  M301_0901 [cheZ] -| M301_0900 [cheY]/M301_1687 [cheY] (dephosphorylation)
  M301_1010 [fliN] -| M301_0900 [cheY]/M301_1687 [cheY] (dephosphorylation)

Genes:
  M301_0856: methyl-accepting chemotaxis sensory transducer with Pas/Pac sensor [K03406]
  M301_0872: methyl-accepting chemotaxis sensory transducer with Cache sensor [K03406]
  M301_1214: methyl-accepting chemotaxis sensory transducer [K03406]
  M301_1679: methyl-accepting chemotaxis sensory transducer with Pas/Pac sensor [K03406]
  M301_1680: methyl-accepting chemotaxis sensory transducer [K03406]
  M301_1682: methyl-accepting chemotaxis sensory transducer [K03406]
  M301_1686: CheA signal transduction histidine kinase [K03407; EC 2.7.13.3]
  M301_1685: CheW protein [K03408]
  M301_0900: response regulator receiver protein [K03413]
  M301_1687: response regulator receiver protein [K03413]
  M301_0901: chemotaxis phosphatase, CheZ [K03414]
  M301_0899: response regulator receiver modulated CheB methylesterase [K03412; EC 3.1.1.61, 3.5.1.44]
  M301_0857: MCP methyltransferase/methylesterase, CheR/CheB with PAS/PAC sensor [K13924; EC 2.1.1.80, 3.1.1.61]
  M301_0898: CheD [K03411; EC 3.5.1.44]
  M301_0897: MCP methyltransferase, CheR-type [K00575; EC 2.1.1.80]
  M301_1003: flagellar motor switch protein FliG [K02410]
  M301_1009: flagellar motor switch protein FliM [K02416]
  M301_1010: flagellar motor switch protein FliN [K02417]
  M301_1690: flagellar motor protein MotA [K02556]
  M301_1699: MotA/TolQ/ExbB proton channel [K02556]
  M301_1689: OmpA/MotB domain protein [K02557]
  M301_1700: OmpA/MotB domain protein [K02557]
